Isopentenyl diphosphate biosynthesis via DXP pathway in Dactylococcopsis salina PCC 8305

Class: Isoprenoid biosynthesis. Proteins placed by automatic annotation (unreviewed entries).

Sub-pathway: isopentenyl diphosphate from 1-deoxy-D-xylulose 5-phosphate
Step 1 of 6: 1-deoxy-D-xylulose-5-phosphate reductoisomerase (EC 1.1.1.267). Genes: dxr (Dacsa_2323, K9YVI4)
  2-C-methyl-D-erythritol 4-phosphate + NADP(+) = 1-deoxy-D-xylulose 5-phosphate + NADPH + H(+) [RHEA:13717]
Step 2 of 6: 2-C-methyl-D-erythritol 4-phosphate cytidylyltransferase (EC 2.7.7.60). Genes: ispD (Dacsa_3193, K9YZJ3)
  2-C-methyl-D-erythritol 4-phosphate + CTP + H(+) = 4-CDP-2-C-methyl-D-erythritol + diphosphate [RHEA:13429]
Step 3 of 6: 4-(cytidine 5'-diphospho)-2-C-methyl-D-erythritol kinase (EC 2.7.1.148). Genes: ispE (Dacsa_1455, K9YUF6)
  4-CDP-2-C-methyl-D-erythritol + ATP = 4-CDP-2-C-methyl-D-erythritol 2-phosphate + ADP + H(+) [RHEA:18437]
Step 4 of 6: 2-C-methyl-D-erythritol 2,4-cyclodiphosphate synthase (EC 4.6.1.12). Genes: ispF (Dacsa_2488, K9YXL7)
  4-CDP-2-C-methyl-D-erythritol 2-phosphate = 2-C-methyl-D-erythritol 2,4-cyclic diphosphate + CMP [RHEA:23864]
Step 5 of 6: (E)-4-hydroxy-3-methylbut-2-enyl-diphosphate synthase (ferredoxin) (EC 1.17.7.1). Genes: ispG (Dacsa_3012, K9YYZ7)
  (2E)-4-hydroxy-3-methylbut-2-enyl diphosphate + 2 oxidized [2Fe-2S]-[ferredoxin] + H2O = 2-C-methyl-D-erythritol 2,4-cyclic diphosphate + 2 reduced [2Fe-2S]-[ferredoxin] + H(+) [RHEA:26119]
Step 6 of 6: 4-hydroxy-3-methylbut-2-enyl diphosphate reductase (EC 1.17.7.4). Genes: ispH (Dacsa_1859, K9YUD4)
  isopentenyl diphosphate + 2 oxidized [2Fe-2S]-[ferredoxin] + H2O = (2E)-4-hydroxy-3-methylbut-2-enyl diphosphate + 2 reduced [2Fe-2S]-[ferredoxin] + 2 H(+) [RHEA:24488]
  dimethylallyl diphosphate + 2 oxidized [2Fe-2S]-[ferredoxin] + H2O = (2E)-4-hydroxy-3-methylbut-2-enyl diphosphate + 2 reduced [2Fe-2S]-[ferredoxin] + 2 H(+) [RHEA:24825]
